Proline degradation in Gardnerella vaginalis ATCC 14019

Genome GCF_000159155.2 (Actinomycetota); 1 of 2 orthologous groups present.

- AdhE, Succinate-semialdehyde dehydrogenase (COG1012; EC 1.2.1.16): HMPREF0421_RS06210 (WP_048653137.1, 901 aa)
  (1) succinate semialdehyde + NADP(+) + H2O = succinate + NADPH + 2 H(+). (2) succinate semialdehyde + NAD(+) + H2O = succinate + NADH + 2 H(+)
Not found in this genome: PutA (COG0506)
